AGORA2 Shewanella woodyi ATCC 51908: Ubiquinone and other terpenoid-quinone biosynthesis
Organism: Shewanella woodyi ATCC 51908
22 reactions and 15 genes.

- 2-Octaprenyl-3-methyl-6-methoxy-1,4-benzoquinone + NADPH + O2 => H2O + NADP+ + 2-Octaprenyl-3-methyl-5-hydroxy-6-methoxy-1,4-benzoquinone in the cytosol. oxidoreductase (EC 1.14.13.-), encoded by Shewanella_woodyi_ATCC_51908__.RAST.CDS.3907.
- S-Adenosyl-L-methionine + 2-Octaprenyl-3-methyl-5-hydroxy-6-methoxy-1,4-benzoquinone <=> S-Adenosyl-L-homocysteine + Ubiquinone-8 in the cytosol. 3-demethylubiquinone-9 3-o-methyltransferase (EC 2.1.1.64), encoded by Shewanella_woodyi_ATCC_51908__.RAST.CDS.5195 or Shewanella_woodyi_ATCC_51908__.RAST.CDS.2445.
- chorismate => 4-hydroxybenzoate + Pyruvate in the cytosol. Chorismate pyruvate lyase (EC 4.1.3.40), encoded by Shewanella_woodyi_ATCC_51908__.RAST.CDS.5096.
- 4-hydroxybenzoate + all-trans-Octaprenyl diphosphate => 3-Octaprenyl-4-hydroxybenzoate + Diphosphate in the cytosol. Hydroxybenzoate octaprenyltransferase (EC 2.5.1.39), encoded by Shewanella_woodyi_ATCC_51908__.RAST.CDS.4746.
- 3-Octaprenyl-4-hydroxybenzoate + H+ => 2-Octaprenylphenol + CO2 in the cytosol. Octaprenyl-hydroxybenzoate decarboxylase (EC 4.1.1.-), encoded by Shewanella_woodyi_ATCC_51908__.RAST.CDS.4690 or Shewanella_woodyi_ATCC_51908__.RAST.CDS.4040.
- 2-Octaprenylphenol + H+ + NADPH + O2 => 2-Octaprenyl-6-hydroxyphenol + H2O + NADP+ in the cytosol. R04987 (EC 1.14.13.-), encoded by Shewanella_woodyi_ATCC_51908__.RAST.CDS.560.
- 2-Octaprenyl-6-hydroxyphenol + S-Adenosyl-L-methionine => 2-Octaprenyl-6-methoxyphenol + S-Adenosyl-L-homocysteine + H+ in the cytosol. 2-octaprenyl-6-hydroxyphenol methylase (EC 2.1.1.222, 2.1.1.64), encoded by Shewanella_woodyi_ATCC_51908__.RAST.CDS.5195 or Shewanella_woodyi_ATCC_51908__.RAST.CDS.2445.
- 2-Octaprenyl-6-methoxyphenol + O2 => 2-Octaprenyl-6-methoxy-1,4-benzoquinone + H2O in the cytosol. 2-octaprenyl-6-methoxyphenol hydroxylase (EC 1.14.13.-), encoded by Shewanella_woodyi_ATCC_51908__.RAST.CDS.4197.
- 2-Octaprenyl-6-methoxyphenol + 2 ATP + 3 H2O + NAD+ => 2-Octaprenyl-6-methoxy-1,4-benzoquinol + 2 ADP + 3 H+ + NADH + 2 phosphate in the cytosol. 2-octaprenyl-6-methoxyphenol hydroxylase (anaerobic) (EC 1.14.13.-), no gene assigned.
- 2-Octaprenyl-6-methoxy-1,4-benzoquinol + S-Adenosyl-L-methionine => 2-Octaprenyl-3-methyl-6-methoxy- 1,4-benzoquinol + S-Adenosyl-L-homocysteine + H+ in the cytosol. 2-Octaprenyl-6-methoxy-benzoquinol methylase (EC 2.1.1.201), no gene assigned.
- 2-Octaprenyl-3-methyl-6-methoxy- 1,4-benzoquinol + 2 ATP + 3 H2O + NAD+ => 2-Octaprenyl-3-methyl-5-hydroxy-6-methoxy-1,4-benzoquinol + 2 ADP + 3 H+ + NADH + 2 phosphate in the cytosol. 2-Octaprenyl-3-methyl-6-methoxy-1,4-benzoquinol hydroxylase (anaerobic) (EC 1.14.13.-), no gene assigned.
- 2-Octaprenyl-3-methyl-5-hydroxy-6-methoxy-1,4-benzoquinol + S-Adenosyl-L-methionine => S-Adenosyl-L-homocysteine + H+ + Ubiquinol-8 in the cytosol. 3-Dimethylubiquinonol 3-methyltransferase (EC 2.1.1.64), no gene assigned.
- 2-Octaprenylphenol + 2 ATP + 3 H2O + NAD+ => 2-Octaprenyl-6-hydroxyphenol + 2 ADP + 3 H+ + NADH + 2 phosphate in the cytosol. 2-Octaprenylphenol hydroxylase (anaerobic), no gene assigned.
- chorismate <=> Isochorismate in the cytosol. isochorismate synthase (EC 5.4.99.6), encoded by Shewanella_woodyi_ATCC_51908__.RAST.CDS.105.
- 2-Oxoglutarate + H+ + Isochorismate => 2-Succinyl-5-enolpyruvyl-6-hydroxy-3-cyclohexene-1-carboxylate + CO2 in the cytosol. 2-succinyl-5-enolpyruvyl-6-hydroxy-3-cyclohexene-1-carboxylic-acid synthase (EC 2.2.1.9), encoded by Shewanella_woodyi_ATCC_51908__.RAST.CDS.226.
- 2-Succinyl-5-enolpyruvyl-6-hydroxy-3-cyclohexene-1-carboxylate => 2-Succinyl-6-hydroxy-2,4-cyclohexadiene-1-carboxylate + Pyruvate in the cytosol. 2-succinyl-6-hydroxy-2,4-cyclohexadiene-1-carboxylate synthase (EC 4.2.99.20), encoded by Shewanella_woodyi_ATCC_51908__.RAST.CDS.225.
- 2-Succinyl-6-hydroxy-2,4-cyclohexadiene-1-carboxylate => H2O + o-Succinylbenzoate in the cytosol. O-succinylbenzoate-CoA synthase (EC 4.2.1.-), encoded by Shewanella_woodyi_ATCC_51908__.RAST.CDS.224.
- ATP + CoA + o-Succinylbenzoate => AMP + Diphosphate + O-Succinylbenzoyl-CoA in the cytosol. o-succinylbenzoate-CoA ligase (EC 6.2.1.26), encoded by Shewanella_woodyi_ATCC_51908__.RAST.CDS.223.
- H+ + O-Succinylbenzoyl-CoA => 1,4-Dihydroxy-2-naphthoyl-CoA + H2O in the cytosol. 1,4-dihydroxy-2-naphthoyl-CoA synthase, encoded by Shewanella_woodyi_ATCC_51908__.RAST.CDS.5168.
- O-Succinylbenzoyl-CoA => CoA + 1,4-Dihydroxy-2-naphthoate in the cytosol. naphthoate synthase (EC 4.1.3.36), encoded by Shewanella_woodyi_ATCC_51908__.RAST.CDS.5168.
- 1,4-Dihydroxy-2-naphthoate + H+ + all-trans-Octaprenyl diphosphate => 2-Demethylmenaquinol 8 + CO2 + Diphosphate in the cytosol. 1,4-dihydroxy-2-naphthoate octaprenyltransferase (EC 2.5.1.74), no gene assigned.
- 2-Demethylmenaquinol 8 + S-Adenosyl-L-methionine => S-Adenosyl-L-homocysteine + H+ + Menaquinol 8 in the cytosol. S-adenosylmethione:2-demthylmenaquinole methyltransferase (menaquinone 8) (EC 2.1.1.163), no gene assigned.